Organism: Zea mays

Ligands in cell-cell communication lists:
A0A1D6KR63: listed by PlantPhoneDB; from orthologs
A0A317Y6Q3: listed by PlantPhoneDB; from orthologs
A0A3L6EUV4: listed by PlantPhoneDB; from orthologs
A0A3L6FKI0: listed by PlantPhoneDB; from orthologs
B4F999: listed by PlantPhoneDB; from orthologs
Q1EPX7: listed by PlantPhoneDB; from orthologs
Zm00001eb123470: listed by PlantPhoneDB; from orthologs

Receptor: A0A3L6E382